# Amino sugar and nucleotide sugar metabolism - Comamonas serinivorans
KEGG pathway cser00520
Organism: Comamonas serinivorans (Prokaryotes > Bacteria > Betaproteobacteria > Comamonas)
Genes are placed on KEGG's reference pathway by orthology. The organism may not use every step.
Class: Metabolism > Glycan biosynthesis and metabolism

## UDP-MurNAc biosynthesis, Fru-6P => UDP-MurNAc (module M00995, complete in this genome)
1) D-Fructose 6-phosphate => D-Glucosamine 6-phosphate. L-Glutamine + D-Fructose 6-phosphate <=> L-Glutamate + D-Glucosamine 6-phosphate (R00768, EC 2.6.1.16). Catalysed by glutamine---fructose-6-phosphate transaminase (isomerizing): CCO03_05270.
2) D-Glucosamine 6-phosphate <=> alpha-D-Glucosamine 1-phosphate. alpha-D-Glucosamine 1-phosphate <=> D-Glucosamine 6-phosphate (R02060, EC 5.4.2.10). Catalysed by phosphoglucosamine mutase: CCO03_10125.
3) alpha-D-Glucosamine 1-phosphate => N-Acetyl-alpha-D-glucosamine 1-phosphate. Acetyl-CoA + alpha-D-Glucosamine 1-phosphate <=> CoA + N-Acetyl-alpha-D-glucosamine 1-phosphate (R05332, EC 2.3.1.157). Catalysed by bifunctional UDP-N-acetylglucosamine pyrophosphorylase / glucosamine-1-phosphate N-acetyltransferase: CCO03_17420.
4) N-Acetyl-alpha-D-glucosamine 1-phosphate => UDP-N-acetyl-alpha-D-glucosamine. UTP + N-Acetyl-alpha-D-glucosamine 1-phosphate <=> Diphosphate + UDP-N-acetyl-alpha-D-glucosamine (R00416, EC 2.7.7.23). Catalysed by bifunctional UDP-N-acetylglucosamine pyrophosphorylase / glucosamine-1-phosphate N-acetyltransferase: CCO03_17420.
5) UDP-N-acetyl-alpha-D-glucosamine => UDP-N-acetyl-3-(1-carboxyvinyl)-D-glucosamine. Phosphoenolpyruvate + UDP-N-acetyl-alpha-D-glucosamine <=> UDP-N-acetyl-3-(1-carboxyvinyl)-D-glucosamine + Orthophosphate (R00660, EC 2.5.1.7). Catalysed by UDP-N-acetylglucosamine 1-carboxyvinyltransferase: CCO03_03655.
6) UDP-N-acetyl-3-(1-carboxyvinyl)-D-glucosamine => UDP-N-acetylmuramate. UDP-N-acetylmuramate + NAD+ <=> UDP-N-acetyl-3-(1-carboxyvinyl)-D-glucosamine + NADH + H+ (R03191, EC 1.3.1.98). Catalysed by UDP-N-acetylmuramate dehydrogenase: CCO03_17430. Alternatively: UDP-N-acetylmuramate + NADP+ <=> UDP-N-acetyl-3-(1-carboxyvinyl)-D-glucosamine + NADPH + H+ (R03192, EC 1.3.1.98). Catalysed by UDP-N-acetylmuramate dehydrogenase: CCO03_17430.

## UDP-MurNAc biosynthesis, anhMurNAc => UDP-MurNAc (module M00996, complete in this genome)
1) 1,6-Anhydro-N-acetyl-beta-muramate => N-Acetylmuramic acid 6-phosphate. ATP + 1,6-Anhydro-N-acetyl-beta-muramate + H2O <=> ADP + N-Acetylmuramic acid 6-phosphate (R12755, EC 2.7.1.170). Catalysed by anhydro-N-acetylmuramic acid kinase: CCO03_18255.
2) N-Acetylmuramic acid 6-phosphate => N-Acetylmuramate. N-Acetylmuramic acid 6-phosphate + H2O <=> N-Acetylmuramate + Orthophosphate (R11785, EC 3.1.3.105). Catalysed by N-acetyl-D-muramate 6-phosphate phosphatase: CCO03_17185.
3) N-Acetylmuramate => N-Acetylmuramic acid alpha-1-phosphate. N-Acetylmuramate + ATP <=> N-Acetylmuramic acid alpha-1-phosphate + ADP (R11024, EC 2.7.1.221). Catalysed by N-acetylmuramate 1-kinase: CCO03_02360.
4) N-Acetylmuramic acid alpha-1-phosphate => UDP-N-acetylmuramate. N-Acetylmuramic acid alpha-1-phosphate + UTP <=> UDP-N-acetylmuramate + Diphosphate (R11025, EC 2.7.7.99). Catalysed by N-acetyl-alpha-D-muramate 1-phosphate uridylyltransferase: CCO03_01615.

## GDP-Man biosynthesis, Fru-6P => GDP-Man (module M01000, complete in this genome)
1) D-Fructose 6-phosphate <=> D-Mannose 6-phosphate. D-Mannose 6-phosphate <=> D-Fructose 6-phosphate (R00772, EC 5.3.1.8). Catalysed by mannose-1-phosphate guanylyltransferase / mannose-6-phosphate isomerase: CCO03_02160.
2) D-Mannose 6-phosphate <=> D-Mannose 1-phosphate (R01818, EC 5.4.2.8). Catalysed by phosphomannomutase: CCO03_05145.
3) D-Mannose 1-phosphate <=> GDP-mannose. GTP + D-Mannose 1-phosphate <=> Diphosphate + GDP-mannose (R00885, EC 2.7.7.13). Catalysed by mannose-1-phosphate guanylyltransferase / mannose-6-phosphate isomerase: CCO03_02160.

## UDP-GlcA/GalA biosynthesis, UDP-Glc => UDP-GlcA => UDP-GalA (module M00999, complete in this genome)
1) UDP-glucose => UDP-glucuronate. UDP-glucose + H2O + 2 NAD+ <=> UDP-glucuronate + 2 NADH + 2 H+ (R00286, EC 1.1.1.22). Catalysed by UDPglucose 6-dehydrogenase: CCO03_04665.
2) UDP-glucuronate <=> UDP-D-galacturonate (R01385, EC 5.1.3.6). Catalysed by UDP-glucuronate 4-epimerase: CCO03_04660.

## Further reactions
- D-Glucose 1-phosphate <=> UDP-glucose. UTP + D-Glucose 1-phosphate <=> Diphosphate + UDP-glucose (R00289, EC 2.7.7.9). Catalysed by UTP--glucose-1-phosphate uridylyltransferase: CCO03_06060.
- UDP-N-acetyl-alpha-D-glucosamine <=> UDP-N-acetyl-D-mannosamine (R00420, EC 5.1.3.14). Catalysed by UDP-N-acetylglucosamine 2-epimerase (non-hydrolysing): CCO03_11905.
- N-Acetyl-D-glucosamine => N-Acetyl-alpha-D-glucosamine 1-phosphate. N-Acetyl-D-glucosamine + ATP <=> N-Acetyl-alpha-D-glucosamine 1-phosphate + ADP (R08968, EC 2.7.1.162, 2.7.1.-). Catalysed by N-acetylmuramate 1-kinase: CCO03_02360.
- Chitobiose => N-Acetyl-D-glucosamine. Chitobiose + H2O <=> 2 N-Acetyl-D-glucosamine (R00022, EC 3.2.1.52). Catalysed by beta-N-acetylhexosaminidase: CCO03_06125.
- alpha-D-Glucose 6-phosphate <=> beta-D-Fructose 6-phosphate (R02740, EC 5.3.1.9). Catalysed by glucose-6-phosphate isomerase: CCO03_17505.
- alpha-D-Glucose 6-phosphate <=> D-Fructose 6-phosphate (R13199, EC 5.3.1.9). Catalysed by glucose-6-phosphate isomerase: CCO03_17505.
- D-Glucose 1-phosphate => dTDP-glucose. dTTP + D-Glucose 1-phosphate <=> Diphosphate + dTDP-glucose (R02328, EC 2.7.7.24). Catalysed by glucose-1-phosphate thymidylyltransferase: CCO03_17965.
- D-Mannose => D-Mannose 6-phosphate. Protein N(pi)-phospho-L-histidine + D-Mannose <=> Protein histidine + D-Mannose 6-phosphate (R02630, EC 2.7.1.191). Catalysed by mannose PTS system EIIA component: CCO03_01085.

## Compounds on the reference map, across all species
UDP-glucose; D-Glucose; UDP-N-acetyl-alpha-D-glucosamine; UDP-alpha-D-galactose; D-Fructose 6-phosphate; D-Fructose; GDP-mannose; D-Glucose 1-phosphate; N-Acetyl-D-glucosamine; D-Mannose; UDP-glucuronate; D-Xylose; UDP-D-xylose; D-Glucuronate; UDP-N-acetyl-D-galactosamine; D-Arabinose; L-Arabinose; alpha-D-Glucose; D-Mannose 6-phosphate; GDP-L-fucose; D-Glucosamine; D-Galacturonate; D-Glucosamine 6-phosphate; N-Acetyl-D-glucosamine 6-phosphate; GDP-glucose; alpha-D-Galactose 1-phosphate; Chitin; ADP-glucose; CDP-glucose; UDP-D-galacturonate; D-Mannose 1-phosphate; N-Acetyl-D-mannosamine; alpha-D-Glucose 6-phosphate; Pectin; Chitosan; dTDP-glucose; UDP-L-arabinose; GDP-D-mannuronate; alpha-D-Galactose; L-Fucose; UDP-N-acetylmuramate; N-Acetyl-D-galactosamine; UDP-N-acetyl-D-mannosamine; UDP-apiose; Chitobiose; D-Galactosamine; GDP-L-galactose; 1,4-beta-D-Xylan; Arabinan; N-Acetylmuramate; L-Fucose 1-phosphate; UDP-alpha-D-galactofuranose; alpha-D-Xylose 1-phosphate; beta-L-Arabinose 1-phosphate; 1-Phospho-alpha-D-galacturonate; N-Acetyl-D-mannosamine 6-phosphate; N-Acetyl-alpha-D-glucosamine 1-phosphate; UDP-N-acetyl-3-(1-carboxyvinyl)-D-glucosamine; D-Glucuronate 1-phosphate; D-Glucosaminide; alpha-D-Glucosamine 1-phosphate; N-Acetyl-D-galactosamine 6-phosphate; D-Galactosamine 6-phosphate; UDP-6-sulfoquinovose; GDP-L-gulose; alpha-D-Arabinopyranose 1-phosphate; N-Acetylmuramic acid 6-phosphate; GDP-D-arabinopyranose; N-Acetyl-alpha-D-galactosamine 1-phosphate; UDP-L-arabinofuranose; 1,6-Anhydro-N-acetyl-beta-muramate; N-Acetylmuramic acid alpha-1-phosphate; alpha-D-Galactosamine 1-phosphate

## Modules complete in this genome
- UDP-GlcNAc biosynthesis, prokaryotes, Fru-6P => UDP-GlcNAc (M00909)
- UDP-MurNAc biosynthesis, Fru-6P => UDP-MurNAc (M00995)
- UDP-GlcA/GalA biosynthesis, UDP-Glc => UDP-GlcA => UDP-GalA (M00999)
- UDP-MurNAc biosynthesis, anhMurNAc => UDP-MurNAc (M00996)
- GDP-Man biosynthesis, Fru-6P => GDP-Man (M01000)

## Related pathways
- Glycolysis / Gluconeogenesis; Pentose and glucuronate interconversions; Fructose and mannose metabolism; Galactose metabolism; Ascorbate and aldarate metabolism; Starch and sucrose metabolism; Streptomycin biosynthesis; Polyketide sugar unit biosynthesis; Acarbose and validamycin biosynthesis; Lipopolysaccharide biosynthesis; Biosynthesis of various nucleotide sugars; Peptidoglycan biosynthesis
